Glycerophospholipid metabolism in Azohydromonas caseinilytica

Class: Membrane lipid metabolism. Proteins placed by automatic annotation (unreviewed entries).

Member: glycerol-3-phosphate dehydrogenase [NAD(P)(+)] (EC 1.1.1.94); glycerol-3-phosphate dehydrogenase (NAD(+)) (EC 1.1.1.8). Genes: gpsA (HHL10_09100, A0A848F6D2)
  sn-glycerol 3-phosphate + NAD(+) = dihydroxyacetone phosphate + NADH + H(+) [RHEA:11092]
  sn-glycerol 3-phosphate + NADP(+) = dihydroxyacetone phosphate + NADPH + H(+) [RHEA:11096]
